Folate biosynthesis in Brachyspira hyodysenteriae ATCC 27164 B 78
Subsystem of EMBL GEMs Brachyspira hyodysenteriae ATCC 27164 B 78, a genome-scale metabolic model of Brachyspira hyodysenteriae ATCC 27164 B 78. It holds 3 reactions.
The model file names no subsystems; reactions are grouped by the subsystem or pathway that their identifiers have in BiGG, VMH, KEGG or MetaCyc, so a group may be only a fragment of its pathway.

1. Dihydroneopterin aldolase (DHNPA_1)
   Dihydroneopterin -> Glycolaldehyde + 2 Amino 4 hydroxy 6 hydroxymethyl 7 8 dihydropteridine  (cytosol)

2. Dihydropteroate synthase (DHPS)
   4-Aminobenzoate + 2 Amino 4 hydroxy 6 hydroxymethyl 7 8 dihydropteridine -> Dihydropteroate + H2O  (cytosol)

3. PABB, EC 2.6.1.85
   Chorismate + Ammonium -> 4-amino-4-deoxychorismate + H2O  (cytosol)